# Protein biosynthesis > aminoacyl-tRNA synthetase activities

Organism: Arabidopsis thaliana
Source: MapMan bin assignment (MapMan store resource 532)

Protein biosynthesis > aminoacyl-tRNA synthetase activities > alanine-tRNA ligase (2):
- EMB1030 (Alanyl-tRNA synthetase, class IIc)
- ALATS (Alanyl-tRNA synthetase)

Protein biosynthesis > aminoacyl-tRNA synthetase activities > histidine-tRNA ligase (2):
- AT3G02760 (Class II aaRS and biotin synthetases superfamily protein)
- HRS1

Protein biosynthesis > aminoacyl-tRNA synthetase activities > isoleucine-tRNA ligase (2):
AT4G10320, OVA2

Protein biosynthesis > aminoacyl-tRNA synthetase activities > leucine-tRNA ligase (2):
- EMB2369 (tRNA synthetase class I (I, L, M and V) family protein)
- AT1G09620 (ATP binding/leucine-tRNA ligases/aminoacyl-tRNA ligase)

Protein biosynthesis > aminoacyl-tRNA synthetase activities > lysine-tRNA ligase (2):
ATKRS-1, OVA5

Protein biosynthesis > aminoacyl-tRNA synthetase activities > methionine-tRNA ligase (3):
OVA1, AT2G40660, AT4G13780

Protein biosynthesis > aminoacyl-tRNA synthetase activities > phenylalanine-tRNA ligase (1):
AT3G58140

Protein biosynthesis > aminoacyl-tRNA synthetase activities > phenylalanine-tRNA ligase heterodimer (2):
AT1G72550, AT4G39280

Protein biosynthesis > aminoacyl-tRNA synthetase activities > proline-tRNA ligase (2):
AT3G62120, OVA6

Protein biosynthesis > aminoacyl-tRNA synthetase activities > serine-tRNA ligase (2):
AT5G27470, SRS

Protein biosynthesis > aminoacyl-tRNA synthetase activities > threonine-tRNA ligase (3):
- AT1G17960 (Threonyl-tRNA synthetase)
- AT5G26830 (Threonyl-tRNA synthetase)
- EMB2761 (threonyl-tRNA synthetase, putative / threonine-tRNA ligase)

Protein biosynthesis > aminoacyl-tRNA synthetase activities > arginine-tRNA ligase (2):
AT1G66530, emb1027

Protein biosynthesis > aminoacyl-tRNA synthetase activities > tryptophan-tRNA ligase (2):
OVA4 AT3G04600

Protein biosynthesis > aminoacyl-tRNA synthetase activities > tyrosine-tRNA ligase (3):
AT1G28350 AT2G33840 EMB2768

Protein biosynthesis > aminoacyl-tRNA synthetase activities > valine-tRNA ligase (3):
AT1G27160, EMB2247, TWN2

Protein biosynthesis > aminoacyl-tRNA synthetase activities > asparagine-tRNA ligase (5):
NS1, SYNC1, SYNC3, NS2, AT5G38750

Protein biosynthesis > aminoacyl-tRNA synthetase activities > aspartate-tRNA ligase (3):
AT4G31180, AT4G33760, AT4G26870

Protein biosynthesis > aminoacyl-tRNA synthetase activities > cysteine-tRNA ligase (3):
AT3G56300, AT5G38830, SYCO ARATH

Protein biosynthesis > aminoacyl-tRNA synthetase activities > glutamine-tRNA ligase (3):
- AT1G68325 (glutamine-tRNA ligase/glutaminyl-tRNA protein)
- AT5G19720 (Ribosomal protein L25/Gln-tRNA synthetase, anti-codon-binding domain-containing protein)
- OVA9 (glutamine-tRNA ligase, putative / glutaminyl-tRNA synthetase, putative / GlnRS)

Protein biosynthesis > aminoacyl-tRNA synthetase activities > glutamate-tRNA ligase (2):
- AT5G26710 (Glutamyl/glutaminyl-tRNA synthetase, class Ic)
- ERS (glutamate tRNA synthetase)

Protein biosynthesis > aminoacyl-tRNA synthetase activities > glutamyl-tRNA-dependent amidotransferase complex (3):
- AT3G25660 (Amidase family protein)
- AT4G32915 (glutamyl-tRNA(Gln) amidotransferase subunit C)
- GATB (GLU-ADT subunit B)

Protein biosynthesis > aminoacyl-tRNA synthetase activities > glycine-tRNA ligase (4):
- AT1G29870 (tRNA synthetase class II (G, H, P and S) family protein)
- AT1G29880 (glycyl-tRNA synthetase / glycine-tRNA ligase)
- AT3G44740 (Class II aaRS and biotin synthetases superfamily protein)
- EDD1 (glycine-tRNA ligase)

Identifier: 17.2
Parent bin: Protein biosynthesis
Child terms with annotated genes: Protein biosynthesis > aminoacyl-tRNA synthetase activities > alanine-tRNA ligase (2); Protein biosynthesis > aminoacyl-tRNA synthetase activities > histidine-tRNA ligase (2); Protein biosynthesis > aminoacyl-tRNA synthetase activities > isoleucine-tRNA ligase (2); Protein biosynthesis > aminoacyl-tRNA synthetase activities > leucine-tRNA ligase (2); Protein biosynthesis > aminoacyl-tRNA synthetase activities > lysine-tRNA ligase (2); Protein biosynthesis > aminoacyl-tRNA synthetase activities > methionine-tRNA ligase (3); Protein biosynthesis > aminoacyl-tRNA synthetase activities > phenylalanine-tRNA ligase (1); Protein biosynthesis > aminoacyl-tRNA synthetase activities > phenylalanine-tRNA ligase heterodimer (2); Protein biosynthesis > aminoacyl-tRNA synthetase activities > proline-tRNA ligase (2); Protein biosynthesis > aminoacyl-tRNA synthetase activities > serine-tRNA ligase (2); Protein biosynthesis > aminoacyl-tRNA synthetase activities > threonine-tRNA ligase (3); Protein biosynthesis > aminoacyl-tRNA synthetase activities > arginine-tRNA ligase (2); Protein biosynthesis > aminoacyl-tRNA synthetase activities > tryptophan-tRNA ligase (2); Protein biosynthesis > aminoacyl-tRNA synthetase activities > tyrosine-tRNA ligase (3); Protein biosynthesis > aminoacyl-tRNA synthetase activities > valine-tRNA ligase (3); Protein biosynthesis > aminoacyl-tRNA synthetase activities > asparagine-tRNA ligase (5); Protein biosynthesis > aminoacyl-tRNA synthetase activities > aspartate-tRNA ligase (3); Protein biosynthesis > aminoacyl-tRNA synthetase activities > cysteine-tRNA ligase (3); Protein biosynthesis > aminoacyl-tRNA synthetase activities > glutamine-tRNA ligase (3); Protein biosynthesis > aminoacyl-tRNA synthetase activities > glutamate-tRNA ligase (2); Protein biosynthesis > aminoacyl-tRNA synthetase activities > glutamyl-tRNA-dependent amidotransferase complex (3); Protein biosynthesis > aminoacyl-tRNA synthetase activities > glycine-tRNA ligase (4)
